Pathway: Fc gamma R-mediated phagocytosis - Crocuta crocuta (spotted hyena)
KEGG pathway ccru04666
Organism: Crocuta crocuta (spotted hyena) (Eukaryotes > Animals > Mammals > Carnivora)
Genes are placed on KEGG's reference pathway by orthology. The organism may not use every step.
Only part of this genome's gene assignments is listed here.
Class: Organismal Systems > Immune system

Phagocytosis plays an essential role in host-defense mechanisms through the uptake and destruction of infectious pathogens. Specialized cell types including macrophages, neutrophils, and monocytes take part in this process in higher organisms. After opsonization with antibodies (IgG), foreign extracellular materials are recognized by Fc gamma receptors. Cross-linking of Fc gamma receptors initiates a variety of signals mediated by tyrosine phosphorylation of multiple proteins, which lead through the actin cytoskeleton rearrangements and membrane remodeling to the formation of phagosomes. Nascent phagosomes undergo a process of maturation that involves fusion with lysosomes. The acquisition of lysosomal proteases and release of reactive oxygen species are crucial for digestion of engulfed materials in phagosomes.

[Interactions and regulation (reference wiring, genes placed by orthology)]
PTPRC activates HCK/LYN by dephosphorylation.
HCK/LYN activates FCGR1A, 144228248 [FCGR3] and GAB2 by phosphorylation.
GAB2 binds PIK3CB group (PIK3CB, PIK3CD, PIK3CA, PIK3R3, PIK3R1, PIK3R2).
PIK3CB group activates PLCG1/PLCG2 by binding.
PIK3CB group indirectly activates DNM2.
PIK3CB group activates Phosphatidylinositol-3,4,5-trisphosphate.
Phosphatidylinositol-3,4,5-trisphosphate binds PLCG1/PLCG2.
Phosphatidylinositol-3,4,5-trisphosphate activates PLD2/PLD1 and AKT3/AKT2/AKT1.
Phosphatidylinositol-3,4,5-trisphosphate indirectly activates MYO10.
AKT3/AKT2/AKT1 activates RPS6KB1/RPS6KB2.
PLCG1/PLCG2 activates D-myo-Inositol 1,4,5-trisphosphate and Diacylglycerol.
Diacylglycerol activates PRKCD/PRKCE.
PRKCD/PRKCE inhibits MARCKSL1 by phosphorylation.
PRKCD/PRKCE activates RAF1 and PLA2G6.
RAF1 activates MAP2K1 by phosphorylation.
MAP2K1 activates MAPK1/MAPK3 by phosphorylation.
MAPK1/MAPK3 activates PLA2G4A group (PLA2G4A, PLA2G4F, PLA2G4E, PLA2G4D, PLA2G4B).
PLA2G4A group activates Arachidonate.
PLA2G6 activates Arachidonate.
PLD2/PLD1 activates SPHK2/SPHK1.
PLD2/PLD1 activates Phosphatidate.
Phosphatidate activates PIP5K1C/PIP5K1B/PIP5K1A and PLPP2/PLPP3/PLPP1.
PLPP2/PLPP3/PLPP1 activates Diacylglycerol.
PIP5K1C/PIP5K1B/PIP5K1A activates 1-Phosphatidyl-D-myo-inositol 4,5-bisphosphate.
1-Phosphatidyl-D-myo-inositol 4,5-bisphosphate activates WAS.
WAS activates ACTR2 group (ACTR2, ACTR3B, ACTR3, ARPC5, ARPC5L, ARPC4, ARPC3, ARPC1B, ARPC1A, ARPC2).
SPHK2/SPHK1 activates Sphingosine 1-phosphate.
144228248 [FCGR3] binds SYK.
144228248 [FCGR3] binds CRKL/CRK (indirect effect).
SYK activates PIK3CB group and PLCG1/PLCG2 by phosphorylation.
SYK indirectly activates PLD2/PLD1, ARF6 and VAV3/VAV2/VAV1.
ARF6 activates PLD2/PLD1 and PIP5K1C/PIP5K1B/PIP5K1A.
VAV3/VAV2/VAV1 activates RAC1/RAC2.
VAV3/VAV2/VAV1 indirectly activates CDC42.
CDC42 activates the complex of WAS + VASP.
RAC1/RAC2 activates PIP5K1C/PIP5K1B/PIP5K1A.
RAC1/RAC2 indirectly activates WASF1/WASF2/WASF3 and ARF6.
WASF1/WASF2/WASF3 activates ACTR2 group.
CRKL/CRK activates DOCK1 by binding.
DOCK1 activates RAC1/RAC2.
FCGR1A binds SYK.
FCGR1A binds CRKL/CRK (indirect effect).
LAT binds PIK3CB group.
144221930 [IGH] activates FCGR1A and 144228248 [FCGR3] by binding.
Calcium cation activates PRKCA/PRKCB/PRKCG.
PRKCA/PRKCB/PRKCG activates PLA2G6.
ASAP1/ASAP2/ASAP3 activates ARF6.
LIMK1/LIMK2 inhibits CFL1/CFL2 by phosphorylation.

[Genes]
PIP5K1C (144217851): 1-phosphatidylinositol-4-phosphate 5-kinase [K00889; EC 2.7.1.68]
PIP5K1B (144227698): 1-phosphatidylinositol-4-phosphate 5-kinase [K00889; EC 2.7.1.68]
PIP5K1A (144238688): 1-phosphatidylinositol-4-phosphate 5-kinase [K00889; EC 2.7.1.68]
PIK3CB (144225483): phosphatidylinositol-4,5-bisphosphate 3-kinase catalytic subunit alpha/beta/delta [K00922; EC 2.7.1.153]
PIK3CD (144231399): phosphatidylinositol-4,5-bisphosphate 3-kinase catalytic subunit alpha/beta/delta [K00922; EC 2.7.1.153]
PIK3CA (144236923): phosphatidylinositol-4,5-bisphosphate 3-kinase catalytic subunit alpha/beta/delta [K00922; EC 2.7.1.153]
PLPP2 (144228732): phospholipid phosphatase [K01080; EC 3.1.3.4, 3.1.3.113, 3.1.3.114, 3.1.3.115]
PLPP3 (144228846): phospholipid phosphatase [K01080; EC 3.1.3.4, 3.1.3.113, 3.1.3.114, 3.1.3.115]
PLPP1 (144239022): phospholipid phosphatase [K01080; EC 3.1.3.4, 3.1.3.113, 3.1.3.114, 3.1.3.115]
PLD2 (144217242): phospholipase D1/2 [K01115; EC 3.1.4.4]
PLD1 (144231240): phospholipase D1/2 [K01115; EC 3.1.4.4]
PLCG1 (144243748): phosphatidylinositol phospholipase C, gamma-1 [K01116; EC 3.1.4.11]
PIK3R3 (144221580): phosphoinositide-3-kinase regulatory subunit alpha/beta/delta [K02649]
PIK3R1 (144239466): phosphoinositide-3-kinase regulatory subunit alpha/beta/delta [K02649]
PIK3R2 (144242202): phosphoinositide-3-kinase regulatory subunit alpha/beta/delta [K02649]
PRKCA (144244983): classical protein kinase C alpha type [K02677; EC 2.7.11.13]
INPP5D (144226979): phosphatidylinositol-3,4,5-trisphosphate 5-phosphatase 1 [K03084; EC 3.1.3.86]
RAF1 (144221159): RAF proto-oncogene serine/threonine-protein kinase [K04366; EC 2.7.11.1]
MAP2K1 (144217272): mitogen-activated protein kinase kinase 1 [K04368; EC 2.7.12.2]
MAPK1 (144216498): mitogen-activated protein kinase 1/3 [K04371; EC 2.7.11.24]
MAPK3 (144228564): mitogen-activated protein kinase 1/3 [K04371; EC 2.7.11.24]
RAC1 (144227158): Ras-related C3 botulinum toxin substrate 1 [K04392]
CDC42 (144241058): cell division control protein 42 [K04393]
CRKL (144216518): C-crk adapter molecule crk [K04438]
CRK (144219738): C-crk adapter molecule crk [K04438]
AKT3 (144229726): RAC serine/threonine-protein kinase [K04456; EC 2.7.11.1]
AKT2 (144239761): RAC serine/threonine-protein kinase [K04456; EC 2.7.11.1]
AKT1 (144241842): RAC serine/threonine-protein kinase [K04456; EC 2.7.11.1]
RPS6KB1 (144216295): ribosomal protein S6 kinase beta [K04688; EC 2.7.11.1]
RPS6KB2 (144237705): ribosomal protein S6 kinase beta [K04688; EC 2.7.11.1]
SPHK2 (144217472): sphingosine kinase [K04718; EC 2.7.1.91]
SPHK1 (144224029): sphingosine kinase [K04718; EC 2.7.1.91]
VAV3 (144232714): guanine nucleotide exchange factor VAV [K05730]
VAV2 (144240318): guanine nucleotide exchange factor VAV [K05730]
VAV1 (144241503): guanine nucleotide exchange factor VAV [K05730]
LIMK1 (144242867): LIM domain kinase 1 [K05743; EC 2.7.11.1]
LIMK2 (144229516): LIM domain kinase 2 [K05744; EC 2.7.11.1]
WAS (144222450): Wiskott-Aldrich syndrome protein [K05747]
WASF2 (144241348): WAS protein family, member 2 [K05748]
WASF1 (144244614): WAS protein family, member 1 [K05753]
ARPC5 (144230891): actin related protein 2/3 complex, subunit 5 [K05754]
ARPC5L (144234879): actin related protein 2/3 complex, subunit 5 [K05754]
ARPC4 (144221101): actin related protein 2/3 complex, subunit 4 [K05755]
ARPC3 (144218173): actin related protein 2/3 complex, subunit 3 [K05756]
ARPC1B (144227145): actin related protein 2/3 complex, subunit 1A/1B [K05757]
ARPC1A (144227147): actin related protein 2/3 complex, subunit 1A/1B [K05757]
ARPC2 (144218702): actin related protein 2/3 complex, subunit 2 [K05758]
CFL1 (144227985): cofilin [K05765]
CFL2 (144235655): cofilin [K05765]
LYN (144226746): tyrosine-protein kinase Lyn [K05854; EC 2.7.10.2]
SYK (144227658): spleen tyrosine kinase [K05855; EC 2.7.10.2]
PLCG2 (144223356): phosphatidylinositol phospholipase C, gamma-2 [K05859; EC 3.1.4.11]
PRKCD (144219509): novel protein kinase C delta type [K06068; EC 2.7.11.13]
WASF3 (144216132): WAS protein family, member 3 [K06083]
VASP (144217592): vasodilator-stimulated phosphoprotein [K06274]
144228248: low affinity immunoglobulin gamma Fc receptor III [K06463]
PTPRC (144240740): receptor-type tyrosine-protein phosphatase C [K06478; EC 3.1.3.48]
FCGR1A (144216570): high affinity immunoglobulin gamma Fc receptor I [K06498]
144221930: immunoglobulin heavy chain [K06856]
LAT (144228583): linker for activation of T cells family member 1 [K07362]
RAC2 (144229951): Ras-related C3 botulinum toxin substrate 2 [K07860]
ARF6 (144229270): ADP-ribosylation factor 6 [K07941]
GAB2 (144234276): GRB2-associated-binding protein 2 [K08091]
HCK (144235746): hemopoietic cell kinase [K08893; EC 2.7.10.2]
ASAP1 (144219912): Arf-GAP with SH3 domain, ANK repeat and PH domain-containing protein [K12488]
ASAP2 (144220737): Arf-GAP with SH3 domain, ANK repeat and PH domain-containing protein [K12488]
ASAP3 (144241214): Arf-GAP with SH3 domain, ANK repeat and PH domain-containing protein [K12488]
MYO10 (144238273): myosin X [K12559]
MARCKSL1 (144231160): MARCKS-related protein [K13536]
DOCK1 (144230625): dedicator of cytokinesis protein 1 [K13708]
INPPL1 (144230028): phosphatidylinositol-3,4,5-trisphosphate 5-phosphatase 2 [K15909; EC 3.1.3.86]
PLA2G4A (144230910): cytosolic phospholipase A2 [K16342; EC 3.1.1.4]
PLA2G4F (144231810): cytosolic phospholipase A2 [K16342; EC 3.1.1.4]
PLA2G4E (144231939): cytosolic phospholipase A2 [K16342; EC 3.1.1.4]
PLA2G4D (144231940): cytosolic phospholipase A2 [K16342; EC 3.1.1.4]
PLA2G4B (144231945): cytosolic phospholipase A2 [K16342; EC 3.1.1.4]
PLA2G6 (144229967): calcium-independent phospholipase A2 [K16343; EC 3.1.1.4]
ACTR2 (144233466): actin-related protein 2 [K17260]
PRKCE (144219326): novel protein kinase C epsilon type [K18050; EC 2.7.11.13]
ACTR3B (144229545): actin-related protein 3 [K18584]
ACTR3 (144244344): actin-related protein 3 [K18584]
PRKCB (144228651): classical protein kinase C beta type [K19662; EC 2.7.11.13]
PRKCG (144225799): classical protein kinase C gamma type [K19663; EC 2.7.11.13]
DNM2 (144234640): dynamin 2 [K23484; EC 3.6.5.5]
